Organism: Bordetella trematum. Proteins placed by automatic annotation (unreviewed entries).

Sub-pathway: L-histidine from 5-phospho-alpha-D-ribose 1-diphosphate
Step 1 of 9: ATP phosphoribosyltransferase (EC 2.4.2.17). Genes: hisG (SAMEA3906487_01073, A0A157MKJ0)
  1-(5-phospho-beta-D-ribosyl)-ATP + diphosphate = 5-phospho-alpha-D-ribose 1-diphosphate + ATP [RHEA:18473]
Step 2 of 9: phosphoribosyl-ATP diphosphatase (EC 3.6.1.31). Genes: hisE (SAMEA3906487_01081, A0A157SCD2)
  1-(5-phospho-beta-D-ribosyl)-ATP + H2O = 1-(5-phospho-beta-D-ribosyl)-5'-AMP + diphosphate + H(+) [RHEA:22828]
Step 3 of 9: phosphoribosyl-AMP cyclohydrolase (EC 3.5.4.19); phosphoribosyl-ATP diphosphatase (EC 3.6.1.31). Genes: hisI (SAMEA3906487_01080, A0A157SDU9)
  1-(5-phospho-beta-D-ribosyl)-5'-AMP + H2O = 1-(5-phospho-beta-D-ribosyl)-5-[(5-phospho-beta-D-ribosylamino)methylideneamino]imidazole-4-carboxamide [RHEA:20049]
  1-(5-phospho-beta-D-ribosyl)-ATP + H2O = 1-(5-phospho-beta-D-ribosyl)-5'-AMP + diphosphate + H(+) [RHEA:22828]
Step 4 of 9: 1-(5-phosphoribosyl)-5-[(5-phosphoribosylamino)methylideneamino]imidazole-4-carboxamide isomerase (EC 5.3.1.16). Genes: hisA (SAMEA3906487_01078, A0A146AN39)
  1-(5-phospho-beta-D-ribosyl)-5-[(5-phospho-beta-D-ribosylamino)methylideneamino]imidazole-4-carboxamide = 5-[(5-phospho-1-deoxy-D-ribulos-1-ylimino)methylamino]-1-(5-phospho-beta-D-ribosyl)imidazole-4-carboxamide [RHEA:15469]
Step 5 of 9: imidazole glycerol-phosphate synthase (EC 4.3.2.10). Genes: hisF_1 (SAMEA3906487_01079, A0A157MKC7), hisF_2 (SAMEA3906487_01335, A0A157SDT2)
  5-[(5-phospho-1-deoxy-D-ribulos-1-ylimino)methylamino]-1-(5-phospho-beta-D-ribosyl)imidazole-4-carboxamide + L-glutamine = D-erythro-1-(imidazol-4-yl)glycerol 3-phosphate + 5-amino-1-(5-phospho-beta-D-ribosyl)imidazole-4-carboxamide + L-glutamate + H(+) [RHEA:24793]
Step 5 of 9: imidazole glycerol-phosphate synthase (EC 4.3.2.10); glutaminase (EC 3.5.1.2). Genes: hisH_1 (SAMEA3906487_01077, A0A157SCA8), hisH_2 (SAMEA3906487_01336, A0A157SDS4)
  5-[(5-phospho-1-deoxy-D-ribulos-1-ylimino)methylamino]-1-(5-phospho-beta-D-ribosyl)imidazole-4-carboxamide + L-glutamine = D-erythro-1-(imidazol-4-yl)glycerol 3-phosphate + 5-amino-1-(5-phospho-beta-D-ribosyl)imidazole-4-carboxamide + L-glutamate + H(+) [RHEA:24793]
  L-glutamine + H2O = L-glutamate + NH4(+) [RHEA:15889]
Step 6 of 9: imidazoleglycerol-phosphate dehydratase (EC 4.2.1.19). Genes: hisB (SAMEA3906487_01076, A0A146ALM4)
  D-erythro-1-(imidazol-4-yl)glycerol 3-phosphate = 3-(imidazol-4-yl)-2-oxopropyl phosphate + H2O [RHEA:11040]
Step 7 of 9: histidinol-phosphate transaminase (EC 2.6.1.9). Genes: hisC1 (SAMEA3906487_03849, A0A146A5X9), hisC3 (SAMEA3906487_01075, A0A146AMT7), hisC2_2 (SAMEA3906487_04025, A0A157LMM3), hisC2_1 (SAMEA3906487_02935, A0A157Q0R9)
  L-histidinol phosphate + 2-oxoglutarate = 3-(imidazol-4-yl)-2-oxopropyl phosphate + L-glutamate [RHEA:23744]
Step 9 of 9: histidinol dehydrogenase (EC 1.1.1.23). Genes: hisD_2 (SAMEA3906487_01074, A0A157SCA7)
  L-histidinol + 2 NAD(+) + H2O = L-histidine + 2 NADH + 3 H(+) [RHEA:20641]

Not placed at a step:
Other members. Genes: hisZ (SAMEA3906487_04020, A0A157LN11)

Pathway: L-histidine biosynthesis (amino-acid biosynthesis) in Bordetella trematum.
